# Protein processing in endoplasmic reticulum - Macadamia integrifolia (macadamia nut)
KEGG pathway ming04141
Organism: Macadamia integrifolia (macadamia nut) (Eukaryotes > Plants > Eudicots > Protea family)
Genes are placed on KEGG's reference pathway by orthology. The organism may not use every step.
Class: Genetic Information Processing > Folding, sorting and degradation

The endoplasmic reticulum (ER) is a subcellular organelle where proteins are folded with the help of lumenal chaperones. Newly synthesized peptides enter the ER via the sec61 pore and are glycosylated. Correctly folded proteins are packaged into transport vesicles that shuttle them to the Golgi complex. Misfolded proteins are retained within the ER lumen in complex with molecular chaperones. Proteins that are terminally misfolded bind to BiP and are directed toward degradation through the proteasome in a process called ER-associated degradation (ERAD). Accumulation of misfolded proteins in the ER causes ER stress and activates a signaling pathway called the unfolded protein response (UPR). In certain severe situations, however, the protective mechanisms activated by the UPR are not sufficient to restore normal ER function and cells die by apoptosis.

## Genes
  122059256: protein transport protein Sec61 subunit alpha-like [K10956]
  122064497: protein transport protein Sec61 subunit alpha-like [K10956]
  122066983: preprotein translocase subunit SCY1, chloroplastic isoform X1 [K10956]
  122057659: protein transport protein Sec61 subunit beta-like [K09481]
  122068989: protein transport protein Sec61 subunit beta-like [K09481]
  122072701: protein transport protein Sec61 subunit beta-like [K09481]
  122079545: protein transport protein Sec61 subunit beta-like [K09481]
  122081806: protein transport protein Sec61 subunit beta-like [K09481]
  122093851: protein transport protein Sec61 subunit beta-like [K09481]
  122073064: protein transport protein Sec61 subunit gamma [K07342]
  122075291: protein transport protein Sec61 subunit gamma-like [K07342]
  122079324: protein transport protein Sec61 subunit gamma-like [K07342]
  122079924: uncharacterized protein LOC122079924 [K12275]
  122088364: translocation protein SEC62-like [K12275]
  122061875: dnaJ protein ERDJ2-like [K09540]
  122082452: dnaJ protein ERDJ2-like [K09540]
  122058062: dolichyl-diphosphooligosaccharide--protein glycosyltransferase subunit 1B [K12666]
  122074826: dolichyl-diphosphooligosaccharide--protein glycosyltransferase subunit 1A [K12666]
  122081954: dolichyl-diphosphooligosaccharide--protein glycosyltransferase subunit 2 [K12667]
  122076692: dolichyl-diphosphooligosaccharide--protein glycosyltransferase subunit DAD1 [K12668]
  122088288: dolichyl-diphosphooligosaccharide--protein glycosyltransferase subunit DAD1 [K12668]
  122074812: dolichyl-diphosphooligosaccharide--protein glycosyltransferase 48 kDa subunit-like [K12670]
  122088983: dolichyl-diphosphooligosaccharide--protein glycosyltransferase 48 kDa subunit-like isoform X1 [K12670]
  122078037: dolichyl-diphosphooligosaccharide--protein glycosyltransferase subunit 4A [K00730]
  122086066: dolichyl-diphosphooligosaccharide--protein glycosyltransferase subunit 4A [K00730]
  122063062: dolichyl-diphosphooligosaccharide--protein glycosyltransferase subunit STT3A [K07151; EC 2.4.99.18]
  122086356: dolichyl-diphosphooligosaccharide--protein glycosyltransferase subunit STT3B [K07151; EC 2.4.99.18]
  122082026: probable dolichyl-diphosphooligosaccharide--protein glycosyltransferase subunit 3B [K19478]
  122083666: probable dolichyl-diphosphooligosaccharide--protein glycosyltransferase subunit 3B [K19478]
  122093282: oligosaccharyltransferase complex subunit ostc-like [K26501]
  122061253: transmembrane protein 258-like [K26502]
  122076722: transmembrane protein 258 [K26502]
  122088192: keratinocyte-associated protein 2 [K28202]
  122074570: mannosyl-oligosaccharide glucosidase GCS1-like [K01228; EC 3.2.1.106]
  122059990: heat shock 70 kDa protein 17-like [K09486]
  122093651: heat shock 70 kDa protein 17-like [K09486]
  122061867: luminal-binding protein 5-like [K09490; EC 5.6.1.10]
  122081014: luminal-binding protein 5 [K09490; EC 5.6.1.10]
  122084362: luminal-binding protein 5-like [K09490; EC 5.6.1.10]
  122057183: dnaJ protein ERDJ3B-like [K09517]
  122063949: dnaJ protein ERDJ3B-like [K09517]
  122058050: dnaJ protein P58IPK homolog [K09523]

## Compounds on the reference map, across all species
Calcium cation; (Glc)3 (GlcNAc)2 (Man)9 (Asn)1; (Glc)1 (GlcNAc)2 (Man)9 (Asn)1; (GlcNAc)2 (Man)9 (Asn)1; (GlcNAc)2 (Man)5 (Asn)1; (GlcNAc)2 (Man)8 (Asn)1

## Related pathways
  N-Glycan biosynthesis; Proteasome; Protein export
